Organism: Saccharopolyspora terrae. Proteins placed by automatic annotation (unreviewed entries).

Member: pyridoxal 5'-phosphate synthase (glutamine hydrolyzing) (EC 4.3.3.6). Genes: pdxS (E1181_26130, A0A4R4V8R1)
  aldehydo-D-ribose 5-phosphate + D-glyceraldehyde 3-phosphate + L-glutamine = pyridoxal 5'-phosphate + L-glutamate + phosphate + 3 H2O + H(+) [RHEA:31507]
Member: pyridoxal 5'-phosphate synthase (glutamine hydrolyzing) (EC 4.3.3.6); glutaminase (EC 3.5.1.2). Genes: pdxT (E1181_26125, A0A4R4VM47)
  aldehydo-D-ribose 5-phosphate + D-glyceraldehyde 3-phosphate + L-glutamine = pyridoxal 5'-phosphate + L-glutamate + phosphate + 3 H2O + H(+) [RHEA:31507]
  L-glutamine + H2O = L-glutamate + NH4(+) [RHEA:15889]

Pathway: pyridoxal 5'-phosphate biosynthesis (cofactor biosynthesis) in Saccharopolyspora terrae.
